Fructose and mannose metabolism in Trichomonas vaginalis G3
Subsystem of Path2Models BMID000000141315, a genome-scale metabolic model of Trichomonas vaginalis G3. It holds 12 reactions and 19 genes.
The model assigns no subsystems; reactions are grouped by the KEGG pathway of their KEGG reaction, so a group may be only a fragment of its pathway. Arrows are two-way because the pipeline did not curate directions.

1. D-fructose-1,6-bisphosphate D-glyceraldehyde-3-phosphate-lyase (glycerone-phosphate-forming), EC 4.1.2.13
   D-fructofuranose 1,6-bisphosphate(4-) <-> D-glyceraldehyde 3-phosphate + glycerone phosphate  (intracellular)
   Genes: TVAG_043060 or TVAG_043070 or TVAG_043170 or TVAG_300000 or TVAG_345360 or TVAG_363390

2. D-glyceraldehyde-3-phosphate aldose-ketose-isomerase, EC 5.3.1.1
   glycerone phosphate <-> D-glyceraldehyde 3-phosphate  (intracellular)
   Genes: TVAG_096350 or TVAG_497370

3. D-Fructose 1-phosphate D-glyceraldehyde-3-phosphate-lyase, EC 4.1.2.13
   D-glyceraldehyde + glycerone phosphate <-> D-fructofuranose 1-phosphate(2-)  (intracellular)
   Genes: TVAG_043060 or TVAG_043070 or TVAG_043170 or TVAG_300000 or TVAG_345360 or TVAG_363390

4. ATP:D-fructose-6-phosphate 1-phosphotransferase, EC 2.7.1.11
   H(+) + D-fructofuranose 1,6-bisphosphate(4-) + ADP <-> ATP + beta-D-fructofuranose 6-phosphate(2-)  (intracellular)
   Genes: TVAG_263690 or TVAG_293770

5. ATP:D-fructose 6-phosphotransferase, EC 2.7.1.1, 2.7.1.4
   H(+) + ADP + beta-D-fructofuranose 6-phosphate(2-) <-> beta-D-fructofuranose + ATP  (intracellular)
   Genes: TVAG_099490

6. D-mannose-6-phosphate aldose-ketose-isomerase, EC 5.3.1.8
   beta-D-fructofuranose 6-phosphate(2-) <-> D-mannopyranose 6-phosphate(2-)  (intracellular)
   Genes: TVAG_343390

7. D-mannose 6-phosphate 1,6-phosphomutase, EC 5.4.2.8
   alpha-D-mannose 1-phosphate(2-) <-> D-mannopyranose 6-phosphate(2-)  (intracellular)
   Genes: TVAG_027620 or TVAG_111700 or TVAG_300510 or TVAG_450680

8. D-Fructose-1,6-bisphosphate 1-phosphohydrolase, EC 3.1.3.11
   H2O + D-fructofuranose 1,6-bisphosphate(4-) <-> beta-D-fructofuranose 6-phosphate(2-) + phosphate  (intracellular)
   Genes: TVAG_263690 or TVAG_293770

9. D-Glucitol:NADP+ 1-oxidoreductase, EC 1.1.1.21
   H(+) + NADPH + alpha-D-glucose <-> D-glucitol + NADP(+)  (intracellular)
   Genes: TVAG_007830

10. R03234, EC 1.1.1.-
   H(+) + NADPH + L-sorbose 1-phosphate <-> D-glucitol 6-phosphate + NADP(+)  (intracellular)
   Genes: TVAG_348390

11. GTP:alpha-D-mannose-1-phosphate guanylyltransferase, EC 2.7.7.13
   H(+) + GTP + alpha-D-mannose 1-phosphate(2-) <-> diphosphate(3-) + GDP-alpha-D-mannose  (intracellular)
   Genes: TVAG_394720

12. GDP:D-mannose-1-phosphate guanylyltransferase, EC 2.7.7.22
   H(+) + GDP-alpha-D-mannose + phosphate <-> H(+) + GDP(2-) + alpha-D-mannose 1-phosphate(2-)  (intracellular)
   Genes: TVAG_394720